Pathway: Homologous recombination - Tepidimonas sp. HKU77
KEGG pathway tek03440
Organism: Tepidimonas sp. HKU77 (Prokaryotes > Bacteria > Betaproteobacteria > Tepidimonas)
Genes are placed on KEGG's reference pathway by orthology. The organism may not use every step.
Only part of this genome's gene assignments is listed here.
Class: Genetic Information Processing > Replication and repair

Genes
  recA (ACPP3B_07345): recombination protein RecA [K03553]
  recG (ACPP3B_06440): ATP-dependent DNA helicase RecG [K03655; EC 5.6.2.4]
